Bile acid metabolism in Lactobacillus gasseri ERR1203930
Subsystem of AGORA2 Lactobacillus gasseri ERR1203930, a genome-scale metabolic model of Lactobacillus gasseri ERR1203930, version 2.01. It holds 8 reactions.
Reactions are grouped by the subsystem they have in other AGORA2 strains.

1. Glycochenodeoxycholate hydrolysis by bile salt hydrolase (EC 3.5.1.24) (GCDCHOLBHSe)
   glycochenodeoxycholate + H2O => chenodeoxycholate + Glycine + H+  (extracellular)

2. Glycocholate hydrolysis by bile salt hydrolase (EC 3.5.1.24) (GCHOLBHSe)
   glycocholate + H2O => Cholate + Glycine + H+  (extracellular)

3. Glycodeoxycholate hydrolysis by bile salt hydrolase (EC 3.5.1.24) (GDCABSHe)
   Glycodeoxycholic Acid + H2O => deoxycholic acid + Glycine + H+  (extracellular)

4. Glycolithocholate hydrolysis by bile salt hydrolase (EC 3.5.1.24) (GLCABSHe)
   glycolithocholate + H2O => lithocholate + Glycine  (extracellular)

5. Taurochenodeoxycholate hydrolysis by bile salt hydrolase (EC 3.5.1.24, EC 3.5.1.74) (TCDCHOLBHSe)
   H2O + taurochenodeoxycholate => chenodeoxycholate + H+ + Taurine  (extracellular)

6. Taurocholate hydrolysis by bile salt hydrolase (EC 3.5.1.24) (TCHOLBHSe)
   H2O + taurocholate => Cholate + H+ + Taurine  (extracellular)

7. Taurodeoxycholate hydrolysis by bile salt hydrolase (EC 3.5.1.24) (TDCABSHe)
   H2O + Taurodeoxycholic acid => deoxycholic acid + Taurine  (extracellular)

8. Taurolithocholate hydrolysis by bile salt hydrolase (EC 3.5.1.24) (TLCABSHe)
   taurolithocholate + H2O => lithocholate + Taurine  (extracellular)